superpathway of L-threonine biosynthesis

Organism: Chlamydomonas reinhardtii
Source: ChlamyCyc 9.0 (computationally predicted pathway/genome database)

Identifier: THRESYN-PWY
Pathway class: L-threonine Biosynthesis
Sub-pathways: L-aspartate biosynthesis; L-threonine biosynthesis; L-homoserine biosynthesis
Evidence: computational

Summary:
Supporting evidence for this pathway in Chlamydomonas reinhardtii: This pathway is on the list of Common Viridiplantae Pathways (CVP) generated for the COMET project, which includes pathways that are thought to be present in all or most Viridiplantae species including algae. All UPP pathways are automatically imported into databases regardless of Pathologic predictions.

Summary from MetaCyc:

The overall superpathway of threonine biosynthesis as shown here covers the entire process of converting the central energy metabolism molecule oxaloacetate into L-threonine.

This pathway is regulated at multiple points by its end product, both via enzyme inhibition and attenuation. Attenuation in response to L-isoleucine and L-threonine represses the second, fourth, fifth, and sixth steps in this pathway. In addition, the enzymatic activity of EC 1.1.1.3 is inhibited by L-threonine, regulating flux through the second and fourth steps in the pathway.

In Escherichia coli three enzymes carry out the second step and two enzymes carry out the fourth step, reflecting the many downstream products that depend on those reaction steps.

More thoroughg regulatory relationships affecting these pathway steps is provided in superpathway of L-lysine, L-threonine and L-methionine biosynthesis I.

Steps:
[L-aspartate biosynthesis]
1. L-glutamate + oxaloacetate <=> L-aspartate + 2-oxoglutarate (EC 2.6.1.1; ASPAMINOTRANS-RXN)
   enzyme: aspartate transaminase, encoded by Cre02.g097900, Cre06.g257950, Cre02.g147302, Cre06.g278249, Cre09.g387726; evidence: computational
[L-homoserine biosynthesis]
2. L-aspartate + ATP => L-aspartyl-4-phosphate + ADP (EC 2.7.2.4; ASPARTATEKIN-RXN)
   enzyme: aspartate kinase, encoded by Cre10.g432550, Cre02.g109550, Cre10.g458500, Cre18.g749447; evidence: computational
3. H+ + NADPH + L-aspartyl-4-phosphate <=> NADP+ + phosphate + L-aspartate 4-semialdehyde (EC 1.2.1.11; ASPARTATE-SEMIALDEHYDE-DEHYDROGENASE-RXN)
   enzyme: aspartate-semialdehyde dehydrogenase, encoded by Cre09.g389689; evidence: computational
4. L-aspartate 4-semialdehyde + NAD(P)H + H+ => L-homoserine + NAD(P)+ (EC 1.1.1.3; HOMOSERDEHYDROG-RXN)
   enzyme: homoserine dehydrogenase, encoded by Cre10.g432550, Cre02.g109550, Cre18.g749447, Cre10.g458500; evidence: computational
[L-threonine biosynthesis]
5. L-homoserine + ATP => H+ + O-phospho-L-homoserine + ADP (EC 2.7.1.39; HOMOSERKIN-RXN)
   enzyme: homoserine kinase, encoded by Cre07.g334350, Cre02.g082150, Cre02.g082250, Cre02.g082200; evidence: computational
6. O-phospho-L-homoserine + H2O => phosphate + L-threonine (EC 4.2.3.1; THRESYN-RXN)
   enzyme: threonine synthase, encoded by Cre10.g451900; evidence: computational

Genes (15): Cre02.g097900, Cre06.g257950, Cre02.g147302, Cre06.g278249, Cre09.g387726, Cre10.g432550, Cre02.g109550, Cre10.g458500, Cre18.g749447, Cre09.g389689, Cre07.g334350, Cre02.g082150, Cre02.g082250, Cre02.g082200, Cre10.g451900
